Fatty acid biosynthesis in Halovibrio salipaludis

Class: Lipid metabolism. Proteins placed by automatic annotation (unreviewed entries).

Member: enoyl-[acyl-carrier-protein] reductase (NADH) (EC 1.3.1.9). Genes: CK501_05530 (A0A2A2F8V4)
  a 2,3-saturated acyl-[ACP] + NAD(+) = a (2E)-enoyl-[ACP] + NADH + H(+) [RHEA:10240]
Member: 3-hydroxyacyl-[acyl-carrier-protein] dehydratase (EC 4.2.1.59). Genes: CK501_15520 (A0A2A2EWY7)
  a (3R)-hydroxyacyl-[ACP] = a (2E)-enoyl-[ACP] + H2O [RHEA:13097]
Member: 3-oxoacyl-[acyl-carrier-protein] reductase (EC 1.1.1.100). Genes: fabG (CK501_07075, A0A2A2F9S5)
  a (3R)-hydroxyacyl-[ACP] + NADP(+) = a 3-oxoacyl-[ACP] + NADPH + H(+) [RHEA:17397]
Member: beta-ketoacyl-[acyl-carrier-protein] synthase I (EC 2.3.1.41). Genes: CK501_15515 (A0A2A2EXF4)
  a fatty acyl-[ACP] + malonyl-[ACP] + H(+) = a 3-oxoacyl-[ACP] + holo-[ACP] + CO2 [RHEA:22836]
  (3Z)-decenoyl-[ACP] + malonyl-[ACP] + H(+) = 3-oxo-(5Z)-dodecenoyl-[ACP] + holo-[ACP] + CO2 [RHEA:54940]
Other members. Genes: acpP (CK501_07070, A0A2A2F9L6), accB (CK501_00285, A0A2A2FAB5)
